One subsystem of EMBL GEMs Anaeromassilibacillus senegalensis mt9, a genome-scale metabolic model of Anaeromassilibacillus senegalensis mt9: 3 reactions and 1 gene.
The model file names no subsystems; reactions are grouped by the subsystem or pathway that their identifiers have in BiGG, VMH, KEGG or MetaCyc, so a group may be only a fragment of its pathway.

1. Adenylate kinase (d form)
   DAMP + DATP <=> 2 DADP  (cytosol)
   Genes: WP_050698902.1

2. Adenylate kinase
   CMP + CTP <=> 2 CDP  (cytosol)
   Genes: WP_050698902.1

3. Adenylate kinase
   CTP + DCMP <=> CDP + DCDP  (cytosol)
   Genes: WP_050698902.1

Subsystem: Nucleotides